# Teichoic acid biosynthesis - Fusobacterium periodonticum
KEGG pathway fpei00552
Organism: Fusobacterium periodonticum (Prokaryotes > Bacteria > Fusobacteriota > Fusobacterium)
Derived from the reference map by orthology, which does not show that the pathway is active here.
Class: Metabolism > Glycan biosynthesis and metabolism

Reactions:
  di-trans,poly-cis-Undecaprenyl diphosphate => di-trans,poly-cis-Undecaprenyl phosphate. di-trans,poly-cis-Undecaprenyl diphosphate + H2O <=> di-trans,poly-cis-Undecaprenyl phosphate + Orthophosphate (R05627, EC 3.6.1.27). Catalysed by undecaprenyl-diphosphatase: C4N17_00330.
